# Solute transport > carrier-mediated transport > VIT family

Organism: Zea mays
Source: MapMan bin assignment (PLAZA 5.0)

Solute transport > carrier-mediated transport > VIT family > metal cation transporter (VIT) (4):
- LOC100383509 (Vacuolar iron transporter 1)
- LOC103632716 (vacuolar iron transporter 1.2-like)
- Zm00001eb099150
- Zm00001eb099160

Solute transport > carrier-mediated transport > VIT family > metal cation transporter (MEB) (1):
LOC103629364

Solute transport > carrier-mediated transport > VIT family > iron cation transporter (VTL) (5):
LOC100285545, LOC100383083, LOC103628775, LOC103641884, LOC103642220

Identifier: 24.2.12
Parent bin: Solute transport > carrier-mediated transport
Child terms with annotated genes: Solute transport > carrier-mediated transport > VIT family > metal cation transporter (VIT) (4); Solute transport > carrier-mediated transport > VIT family > metal cation transporter (MEB) (1); Solute transport > carrier-mediated transport > VIT family > iron cation transporter (VTL) (5)
